Malonyl-CoA biosynthesis in Paracoccus aurantiacus

Class: Lipid metabolism. Proteins placed by automatic annotation (unreviewed entries).

Sub-pathway: malonyl-CoA from acetyl-CoA
Step 1 of 1: biotin carboxylase (EC 6.3.4.14). Genes: accC (FQV27_08950, A0A5C6S531)
  N(6)-biotinyl-L-lysyl-[protein] + hydrogencarbonate + ATP = N(6)-carboxybiotinyl-L-lysyl-[protein] + ADP + phosphate + H(+) [RHEA:13501]
Step 1 of 1: acetyl-CoA carboxytransferase (EC 2.1.3.15). Genes: accD (FQV27_10740, A0A5C6S3R4), accA (FQV27_07740, A0A5C6S6J4)
  N(6)-carboxybiotinyl-L-lysyl-[protein] + acetyl-CoA = N(6)-biotinyl-L-lysyl-[protein] + malonyl-CoA [RHEA:54728]
